Organism: Pseudotsuga menziesii
Source: PlantRegMap
Method: promoter scan with the factor's binding motif, no further support

Genes with the motif in their promoter (643):
PSME_00000033, PSME_00000216, PSME_00000234, PSME_00000241, PSME_00000374, PSME_00000474, PSME_00000475, PSME_00000535, PSME_00000604, PSME_00000724, PSME_00000876, PSME_00000971, PSME_00001124, PSME_00001213, PSME_00001351, PSME_00001386, PSME_00001419, PSME_00001441, PSME_00001477, PSME_00001487, PSME_00001649, PSME_00001957, PSME_00001960, PSME_00002166, PSME_00002247,
PSME_00002306, PSME_00002317, PSME_00002395, PSME_00002396, PSME_00002601, PSME_00002626, PSME_00002726, PSME_00002803, PSME_00002976, PSME_00003085, PSME_00003308, PSME_00003399, PSME_00003438, PSME_00003439, PSME_00003472, PSME_00003492, PSME_00003782, PSME_00003797, PSME_00003881, PSME_00003887, PSME_00003987, PSME_00004306, PSME_00004544, PSME_00004563, PSME_00004604,
PSME_00004749, PSME_00004750, PSME_00005005, PSME_00005234, PSME_00005380, PSME_00005435, PSME_00005461, PSME_00005478, PSME_00005488, PSME_00005523, PSME_00005538, PSME_00005635, PSME_00005915, PSME_00006001, PSME_00006060, PSME_00006077, PSME_00006270, PSME_00006321, PSME_00006324, PSME_00006340, PSME_00006345, PSME_00006388, PSME_00006466, PSME_00006755, PSME_00006791,
PSME_00006870, PSME_00006878, PSME_00006933, PSME_00007241, PSME_00007285, PSME_00007496, PSME_00007744, PSME_00007847, PSME_00007896, PSME_00008120, PSME_00008135, PSME_00008148, PSME_00008388, PSME_00008412, PSME_00008445, PSME_00008481, PSME_00008547, PSME_00008548, PSME_00008606, PSME_00008666, PSME_00008712, PSME_00008848, PSME_00008889, PSME_00008920, PSME_00008947,
PSME_00009094, PSME_00009210, PSME_00009218, PSME_00009564, PSME_00009657, PSME_00009774, PSME_00009825, PSME_00009912, PSME_00009931, PSME_00009949, PSME_00009973, PSME_00009988, PSME_00010009, PSME_00010148, PSME_00010318, PSME_00010378, PSME_00010429, PSME_00010544, PSME_00010592, PSME_00010732, PSME_00010813, PSME_00011005, PSME_00011057, PSME_00011164, PSME_00011245,
PSME_00011256, PSME_00011272, PSME_00011371, PSME_00011432, PSME_00011437, PSME_00011482, PSME_00011506, PSME_00011513, PSME_00011573, PSME_00011660, PSME_00011871, PSME_00011888, PSME_00011889, PSME_00012065, PSME_00012155, PSME_00012251, PSME_00012254, PSME_00012335, PSME_00012393, PSME_00012433, PSME_00012627, PSME_00012697, PSME_00012779, PSME_00012791, PSME_00012892,
PSME_00012933, PSME_00012936, PSME_00013196, PSME_00013267, PSME_00013320, PSME_00013685, PSME_00013697, PSME_00013894, PSME_00013952, PSME_00014052, PSME_00014109, PSME_00014122, PSME_00014129, PSME_00014157, PSME_00014561, PSME_00014593, PSME_00014617, PSME_00014812, PSME_00014851, PSME_00015004, PSME_00015054, PSME_00015103, PSME_00015181, PSME_00015209, PSME_00015263,
PSME_00015346, PSME_00015410, PSME_00015981, PSME_00016105, PSME_00016452, PSME_00016465, PSME_00016537, PSME_00016550, PSME_00016596, PSME_00016694, PSME_00016865, PSME_00016968, PSME_00016978, PSME_00017025, PSME_00017078, PSME_00017081, PSME_00017170, PSME_00017446, PSME_00017473, PSME_00017519, PSME_00017615, PSME_00017837, PSME_00017862, PSME_00018130, PSME_00018171,
PSME_00018520, PSME_00018522, PSME_00018867, PSME_00018894, PSME_00019065, PSME_00019067, PSME_00019068, PSME_00019246, PSME_00019312, PSME_00019344, PSME_00019427, PSME_00019539, PSME_00019683, PSME_00019881, PSME_00019883, PSME_00019924, PSME_00019967, PSME_00019978, PSME_00020043, PSME_00020082, PSME_00020187, PSME_00020201, PSME_00020310, PSME_00020345, PSME_00020389,
PSME_00020394, PSME_00020438, PSME_00020464, PSME_00020476, PSME_00021109, PSME_00021429, PSME_00021446, PSME_00021625, PSME_00021689, PSME_00021781, PSME_00021868, PSME_00022089, PSME_00022150, PSME_00022223, PSME_00022241, PSME_00022309, PSME_00022345, PSME_00022409, PSME_00022470, PSME_00022513, PSME_00022798, PSME_00023304, PSME_00023327, PSME_00023356, PSME_00023373,
PSME_00023432, PSME_00023527, PSME_00023528, PSME_00023586, PSME_00023588, PSME_00023595, PSME_00023665, PSME_00023848, PSME_00024073, PSME_00024103, PSME_00024308, PSME_00024358, PSME_00024359, PSME_00024391, PSME_00024503, PSME_00024595, PSME_00024837, PSME_00024847, PSME_00024923, PSME_00024996, PSME_00025096, PSME_00025187, PSME_00025217, PSME_00025296, PSME_00025310,
PSME_00025328, PSME_00025444, PSME_00025515, PSME_00025675, PSME_00025749, PSME_00025815, PSME_00025849, PSME_00025892, PSME_00025996, PSME_00026137, PSME_00026231, PSME_00026460, PSME_00026747, PSME_00026767, PSME_00026862, PSME_00026978, PSME_00027005, PSME_00027059, PSME_00027060, PSME_00027128, PSME_00027155, PSME_00027181, PSME_00027201, PSME_00027224, PSME_00027295,
PSME_00027366, PSME_00027438, PSME_00027535, PSME_00027536, PSME_00027691, PSME_00027978, PSME_00028209, PSME_00028219, PSME_00028373, PSME_00028374, PSME_00028409, PSME_00028420, PSME_00028467, PSME_00028511, PSME_00028532, PSME_00028766, PSME_00028885, PSME_00028886, PSME_00028891, PSME_00028896, PSME_00028925, PSME_00028932, PSME_00029018, PSME_00029077, PSME_00029292,
PSME_00029399, PSME_00029699, PSME_00029743, PSME_00029929, PSME_00029989, PSME_00030259, PSME_00030298, PSME_00030391, PSME_00030517, PSME_00030545, PSME_00030886, PSME_00030887, PSME_00030888, PSME_00030889, PSME_00030979, PSME_00031005, PSME_00031101, PSME_00031188, PSME_00031189, PSME_00031881, PSME_00031912, PSME_00032034, PSME_00032157, PSME_00032279, PSME_00032297,
PSME_00032311, PSME_00032365, PSME_00032367, PSME_00032518, PSME_00032520, PSME_00032521, PSME_00032727, PSME_00032832, PSME_00032956, PSME_00033400, PSME_00033470, PSME_00033486, PSME_00033648, PSME_00034070, PSME_00034088, PSME_00034095, PSME_00034145, PSME_00034315, PSME_00034472, PSME_00034671, PSME_00034675, PSME_00034841, PSME_00034924, PSME_00034971, PSME_00035157,
PSME_00035629, PSME_00035665, PSME_00035801, PSME_00035827, PSME_00035828, PSME_00035846, PSME_00035853, PSME_00035911, PSME_00036094, PSME_00036109, PSME_00036115, PSME_00036169, PSME_00036209, PSME_00036239, PSME_00036299, PSME_00036322, PSME_00036323, PSME_00036404, PSME_00036449, PSME_00036500, PSME_00036515, PSME_00036516, PSME_00036676, PSME_00036705, PSME_00036734,
PSME_00036753, PSME_00036754, PSME_00036824, PSME_00036837, PSME_00036915, PSME_00037004, PSME_00037060, PSME_00037126, PSME_00037194, PSME_00037213, PSME_00037223, PSME_00037269, PSME_00037435, PSME_00037450, PSME_00037636, PSME_00037806, PSME_00037949, PSME_00037977, PSME_00038115, PSME_00038217, PSME_00038261, PSME_00038262, PSME_00038307, PSME_00038359, PSME_00038451,
PSME_00038452, PSME_00038560, PSME_00038778, PSME_00038806, PSME_00039098, PSME_00039099, PSME_00039170, PSME_00039238, PSME_00039251, PSME_00039287, PSME_00039471, PSME_00039526, PSME_00039570, PSME_00039669, PSME_00039793, PSME_00040118, PSME_00040125, PSME_00040197, PSME_00040257, PSME_00040324, PSME_00040508, PSME_00040603, PSME_00040668, PSME_00040736, PSME_00040898,
PSME_00041014, PSME_00041015, PSME_00041046, PSME_00041102, PSME_00041132, PSME_00041157, PSME_00041160, PSME_00041240, PSME_00041383, PSME_00041700, PSME_00041701, PSME_00041788, PSME_00041795, PSME_00041929, PSME_00042021, PSME_00042251, PSME_00042506, PSME_00042631, PSME_00042671, PSME_00042795, PSME_00042805, PSME_00042826, PSME_00043129, PSME_00043198, PSME_00043473,
PSME_00043474, PSME_00043625, PSME_00043671, PSME_00043687, PSME_00043697, PSME_00043923, PSME_00044059, PSME_00044224, PSME_00044238, PSME_00044243, PSME_00044375, PSME_00044376, PSME_00044530, PSME_00044640, PSME_00044790, PSME_00044841, PSME_00044858, PSME_00044991, PSME_00045317, PSME_00045639, PSME_00045671, PSME_00045810, PSME_00046007, PSME_00046048, PSME_00046070,
PSME_00046105, PSME_00046123, PSME_00046158, PSME_00046239, PSME_00046310, PSME_00046312, PSME_00046388, PSME_00046456, PSME_00046532, PSME_00046601, PSME_00046753, PSME_00046841, PSME_00047002, PSME_00047009, PSME_00047079, PSME_00047139, PSME_00047154, PSME_00047305, PSME_00047309, PSME_00047313, PSME_00047612, PSME_00047775, PSME_00047787, PSME_00047816, PSME_00047824,
PSME_00047853, PSME_00047880, PSME_00047892, PSME_00047939, PSME_00048005, PSME_00048029, PSME_00048049, PSME_00048140, PSME_00048236, PSME_00048303, PSME_00048309, PSME_00048331, PSME_00048471, PSME_00048542, PSME_00048577, PSME_00048584, PSME_00048638, PSME_00048640, PSME_00048674, PSME_00048771, PSME_00048884, PSME_00049029, PSME_00049082, PSME_00049216, PSME_00049254,
PSME_00049527, PSME_00049603, PSME_00049622, PSME_00049713, PSME_00050078, PSME_00050129, PSME_00050203, PSME_00050349, PSME_00050424, PSME_00050586, PSME_00050609, PSME_00050706, PSME_00050727, PSME_00050767, PSME_00050794, PSME_00050849, PSME_00050900, PSME_00050907, PSME_00050986, PSME_00051175, PSME_00051289, PSME_00051340, PSME_00051348, PSME_00051369, PSME_00051370,
PSME_00051409, PSME_00051427, PSME_00051454, PSME_00051457, PSME_00051485, PSME_00051530, PSME_00051640, PSME_00051671, PSME_00051751, PSME_00051855, PSME_00052005, PSME_00052025, PSME_00052090, PSME_00052126, PSME_00052185, PSME_00052201, PSME_00052915, PSME_00053091, PSME_00053243, PSME_00053321, PSME_00053394, PSME_00053461, PSME_00053480, PSME_00053528, PSME_00053763,
PSME_00053816, PSME_00053932, PSME_00053977, PSME_00054033, PSME_00054053, PSME_00054310, PSME_00054354, PSME_00054463, PSME_00054486, PSME_00054951, PSME_00055060, PSME_00055073, PSME_00055113, PSME_00055191, PSME_00055354, PSME_00055483, PSME_00055774, PSME_00055819, PSME_00055856, PSME_00055888, PSME_00055948, PSME_00056005, PSME_00056098, PSME_00056112, PSME_00056135,
PSME_00056173, PSME_00056257, PSME_00056281, PSME_00056400, PSME_00056468, PSME_00056523, PSME_00056602, PSME_00056615, PSME_00056625, PSME_00056650, PSME_00056782, PSME_00056824, PSME_00056829, PSME_00056861, PSME_00056932, PSME_00056987, PSME_00057140, PSME_00057181

Regulon: PSME_00003641 targets
